Organism: Clavibacter zhangzhiyongii. Proteins placed by automatic annotation (unreviewed entries).

Member: glucose-1-phosphate adenylyltransferase (EC 2.7.7.27). Genes: glgC (H9X71_08635, A0A7L7YZ18)
  alpha-D-glucose 1-phosphate + ATP + H(+) = ADP-alpha-D-glucose + diphosphate [RHEA:12120]
Member: maltokinase (EC 2.7.1.175). Genes: H9X71_10625 (A0A7L7Z013)
  D-maltose + ATP = alpha-maltose 1-phosphate + ADP + H(+) [RHEA:31915]
Other members. Genes: glgB (H9X71_06640, A0A7L7Z5D1)

Pathway: glycogen biosynthesis (glycan biosynthesis) in Clavibacter zhangzhiyongii.
